# Nitrogen metabolism - Phototrophicus methaneseepsis
KEGG pathway pmet00910
Organism: Phototrophicus methaneseepsis (Prokaryotes > Bacteria > Chloroflexota > Phototrophicus)
Derived from the reference map by orthology, which does not show that the pathway is active here.
Class: Metabolism > Energy metabolism

Reactions:
* Nitrite => Nitric oxide. Nitric oxide + H2O + Ferricytochrome c <=> Nitrite + Ferrocytochrome c + H+ (R00783, EC 1.7.2.1). Catalysed by nitrite reductase (NO-forming): nirK (G4Y79_04815).
* Nitrite => Nitric oxide. Nitric oxide + H2O + Oxidized azurin <=> Nitrite + Reduced azurin + H+ (R00785, EC 1.7.2.1). Catalysed by nitrite reductase (NO-forming): nirK.
* Nitrite => Ammonia. Ammonia + 2 H2O + 6 Oxidized ferredoxin <=> Nitrite + 6 Reduced ferredoxin + 6 H+ (R00790, EC 1.7.7.1). Catalysed by ferredoxin-nitrite reductase: G4Y79_06955.
* Carbamoyl phosphate => Carbamate. ATP + Carbamate <=> ADP + Carbamoyl phosphate (R01395, EC 2.7.2.2). Catalysed by carbamate kinase: arcC (G4Y79_17655).
* Ammonia => L-Glutamine. ATP + L-Glutamate + Ammonia <=> ADP + Orthophosphate + L-Glutamine (R00253, EC 6.3.1.2). Catalysed by glutamine synthetase: glnA (G4Y79_00175), G4Y79_13830.
* L-Glutamate <=> Ammonia. L-Glutamate + NAD+ + H2O <=> 2-Oxoglutarate + Ammonia + NADH + H+ (R00243, EC 1.4.1.3). Catalysed by glutamate dehydrogenase (NAD(P)+): G4Y79_19245.
* L-Glutamate <=> Ammonia. L-Glutamate + NADP+ + H2O <=> 2-Oxoglutarate + Ammonia + NADPH + H+ (R00248, EC 1.4.1.13, 1.4.1.3). Catalysed by glutamate dehydrogenase (NAD(P)+): G4Y79_19245; glutamate synthase (NADPH) large chain: G4Y79_13525.
* L-Glutamine => L-Glutamate. 2 L-Glutamate + NADP+ <=> L-Glutamine + 2-Oxoglutarate + NADPH + H+ (R00114, EC 1.4.1.13). Catalysed by glutamate synthase (NADPH) large chain: G4Y79_13525.
* CO2 => HCO3-. HCO3- + H+ <=> CO2 + H2O (R10092, EC 4.2.1.1). Catalysed by carbonic anhydrase: G4Y79_03430, G4Y79_09435.
